Pathway: Inositol phosphate metabolism - Aliarcobacter thereius
KEGG pathway athr00562
Organism: Aliarcobacter thereius (Prokaryotes > Bacteria > Campylobacterota > Aliarcobacter)
Derived from the reference map by orthology, which does not show that the pathway is active here.
Class: Metabolism > Carbohydrate metabolism

## Reactions
1D-myo-Inositol 3-phosphate => myo-Inositol. 1D-myo-Inositol 3-phosphate + H2O <=> myo-Inositol + Orthophosphate (R01187, EC 3.1.3.25). Catalysed by myo-inositol-1(or 4)-monophosphatase: suhB (ATH_0428), ATH_1434.
Inositol 1-phosphate => myo-Inositol. Inositol 1-phosphate + H2O <=> myo-Inositol + Orthophosphate (R01185, EC 3.1.3.25). Catalysed by myo-inositol-1(or 4)-monophosphatase: suhB, ATH_1434.
Glycerone phosphate => D-Glyceraldehyde 3-phosphate. D-Glyceraldehyde 3-phosphate <=> Glycerone phosphate (R01015, EC 5.3.1.1). Catalysed by triosephosphate isomerase (TIM): tpiA (ATH_1798).
myo-Inositol 4-phosphate => myo-Inositol. myo-Inositol 4-phosphate + H2O <=> myo-Inositol + Orthophosphate (R01186, EC 3.1.3.25). Catalysed by myo-inositol-1(or 4)-monophosphatase: suhB, ATH_1434.
